One subsystem of Bipolaris_victoriae_FI3_GCF_000527765.1-O--70.93649516531909 (zoey-rw/soil_microbe_GEMs), a genome-scale metabolic model of Bipolaris victoriae FI3: 5 reactions and 4 genes.
The model file names no subsystems; reactions are grouped by the subsystem or pathway that their identifiers have in BiGG, VMH, KEGG or MetaCyc, so a group may be only a fragment of its pathway.

- 4-methyl-2-oxopentanoate + coenzyme A(4-) + NADP(3-) → isovaleryl-CoA(4-) + NADPH(4-) + CO2 in the mitochondrion. 4-methyl-2-oxopentanoate:ferredoxin oxidoreductase (decarboxylating) (1.2.7.7), no gene assigned.
- FAD(3-) + H+ + isovaleryl-CoA(4-) ⇌ (2E)-3-methylbutenoyl-CoA + FADH2(2-) in the mitochondrion. 3-methylbutanoyl-CoA:electron-transfer flavoprotein 2.3-oxidoreductase (1.3.8.4|1.3.8.7), encoded by XP_014554099.1.
- (2E)-3-methylbutenoyl-CoA + ATP(4-) + hydrogencarbonate → trans-3-methylglutaconyl-CoA(5-) + ADP(3-) + H+ + phosphate in the mitochondrion. 3-Methylcrotonoyl-CoA:carbon-dioxide ligase (ADP-forming) (6.4.1.4), encoded by XP_014559630.1.
- (S)-3-hydroxy-3-methylglutaryl-CoA ⇌ trans-3-methylglutaconyl-CoA(5-) + H2O in the mitochondrion. (S)-3-Hydroxy-3-methylglutaryl-CoA hydro-lyase (trans-3-methylglutaconyl-CoA-forming) (4.2.1.18), encoded by XP_014553327.1.
- 4-methyl-2-oxopentanoate + L-glutamate ⇌ 2-oxoglutarate + L-leucine zwitterion in the mitochondrion. L-Leucine:2-oxoglutarate aminotransferase (2.6.1.6|2.6.1.42|2.6.1.67), encoded by XP_014552030.1.

Genes: XP_014554099.1, XP_014552030.1, XP_014553327.1, XP_014559630.1

Subsystem: Valine, leucine and isoleucine degradation